Protein homeostasis > ubiquitin-proteasome system > 26S proteasome > 20S core particle > alpha-type components > component alpha type-1
Lonicera japonica, MapMan bin assignment (PLAZA 5.0)

Identifier: 19.2.5.1.1.1
Parent bin: Protein homeostasis > ubiquitin-proteasome system > 26S proteasome > 20S core particle > alpha-type components

Genes assigned to this bin (2):
- Lj5A34T27
- Lj9A533G75
